glucosinolate biosynthesis from hexahomomethionine in Minicystis rosea
Subsystem of Minicystis-rosea (paromita98/RECONSTRUCTION-OF-GENOME-SCALE-METABOLIC-MODEL), a genome-scale metabolic model of Minicystis rosea. It holds 7 reactions and 4 genes.

1. L-Cysteine hydrogen-sulfide-lyase (deaminating; pyruvate-forming), EC 4.4.1.1, 4.2.1.15
   H2O + L-Cysteine => Pyruvate + H+ + NH3 + H2S  (cytosol)
   Genes: NZ_CP016211_1_13110955_13112073 or NZ_CP016211_1_5854424_5853300 or NZ_CP016211_1_9804865_9805869
   KEGG R00782; MetaNetX MNXR96994

2. L-Cystine L-Cysteine-lyase (deaminating), EC 4.4.1.1, 4.2.1.15
   H2O + L-Cystine <=> Pyruvate + NH3 + Thiocysteine  (cytosol)
   Genes: NZ_CP016211_1_13110955_13112073 or NZ_CP016211_1_5854424_5853300 or NZ_CP016211_1_9804865_9805869
   KEGG R02408; MetaNetX MNXR96943

3. Cystathionine L-homocysteine-lyase (deaminating), EC 4.4.1.13, 4.4.1.6, 4.4.1.8
   H2O + Cystathionine => Pyruvate + NH3 + Homocysteine  (cytosol)
   Genes: NZ_CP016211_1_13110910_13112079

4. Selenocystathionine L-homocysteine-lyase (deaminating), EC 4.4.1.13, 4.4.1.6, 4.4.1.8
   H2O + Selenocystathionine => Pyruvate + NH3 + Selenohomocysteine  (cytosol)
   Genes: NZ_CP016211_1_13110910_13112079
   KEGG R04941; MetaNetX MNXR104316

5. S-Alkyl-L-cysteine alkylthiol-lyase (deaminating), EC 4.4.1.13, 4.4.1.6, 4.4.1.8
   H+ + H2O + S-Alkyl-L-cysteine => Pyruvate + NH3 + Alkyl thiol  (cytosol)
   Genes: NZ_CP016211_1_13110910_13112079
   KEGG R02953; MetaNetX MNXR107849

6. RS-CH2-CH(NH3+)COO- thiol-lyase (deaminating), EC 4.4.1.13, 4.4.1.6, 4.4.1.8
   H+ + H2O + S-Aryl-L-cysteine => Pyruvate + NH3 + RSH  (cytosol)
   Genes: NZ_CP016211_1_13110910_13112079
   KEGG R03528; MetaNetX MNXR108231

7. L-cystathionine L-homocysteine-lyase (deaminating; pyruvate-forming), EC 4.4.1.13, 4.4.1.6, 4.4.1.8
   H2O + (2R)-2-azaniumyl-4-{[(2R)-2-azaniumyl-2-carboxylatoethyl]sulfanyl}butanoate => Pyruvate + NH3 + Homocysteine  (cytosol)
   Genes: NZ_CP016211_1_13110910_13112079

Genes: NZ_CP016211_1_13110955_13112073, NZ_CP016211_1_5854424_5853300, NZ_CP016211_1_9804865_9805869, NZ_CP016211_1_13110910_13112079